Organism: Oryza sativa aus subgroup

Inferred computationally, by protein orthology, from the curated rice pathway; names of forms and residue numbers follow that pathway's proteins.

Steps (the source gives no order):

Step 1. Vesicular trafficking of PT2
Inputs: Os10t0444600-00 [endoplasmic reticulum lumen]
Outputs: Os10t0444600-00 [plasma membrane]

Step 2. Vesicular trafficking of PT8
Inputs: Os10t0444600-00 [endoplasmic reticulum lumen]
Outputs: Os10t0444600-00 [plasma membrane]

Members (1): Os10t0444600-00

These steps make up the pathway: Response to phosphate deficiency
Plant Reactome R-OKA-9031225; GO: phosphate ion homeostasis (GO:0055062)

Part of: Responses to stimuli: abiotic stimuli and stresses